AMP biosynthesis via salvage pathway in Epilithonimonas hominis

Class: Purine metabolism. Proteins placed by automatic annotation (unreviewed entries).

Sub-pathway: AMP from ADP
Step 1 of 1: adenylate kinase (EC 2.7.4.3). Genes: adk (SAMN05421793_10163, A0A1H6HQH4)
  AMP + ATP = 2 ADP [RHEA:12973]

Sub-pathway: AMP from adenine
Step 1 of 1: adenine phosphoribosyltransferase (EC 2.4.2.7). Genes: apt (SAMN05421793_13326, A0A1H6L9Q5)
  AMP + diphosphate = 5-phospho-alpha-D-ribose 1-diphosphate + adenine [RHEA:16609]
